MapMan bin: Protein biosynthesis > organelle machinery > translation elongation > elongation factor (EF-G)
Species: Oropetium thomaeum
Database: MapMan bin assignment (PLAZA 5.0)
Identifier: 17.7.4.3
Parent bin: Protein biosynthesis > organelle machinery > translation elongation

Genes assigned to this bin (2):
- Ot_Chr2_g06280
- Ot_Chr6_g12225
